KBase model GCF_001477625.1: Transport, Inner Membrane
Organism: Paucibacter sp. KCTC 42545
35 reactions and 70 genes.
The model file names no subsystems; reactions are grouped by the subsystem or pathway that their identifiers have in BiGG, VMH, KEGG or MetaCyc, so a group may be only a fragment of its pathway.

reaction | equation | compartment | EC | gene rule | PMID
rxn10147_c0: Cob(1)alamin transport via ABC system | H2O [cytosol] + ATP [cytosol] + Cbl [extracellular space] → ADP [cytosol] + Phosphate [cytosol] + H+ [cytosol] + Cbl [cytosol] | several | 3.6.3.33 | AT984_RS01630 and AT984_RS01620 | -
rxn05569_c0: D-glucosamine transport via PEP:Pyr PTS | Phosphoenolpyruvate [cytosol] + GLUM [extracellular space] ⇌ Pyruvate [cytosol] + D-Glucosamine phosphate [cytosol] | several | - | AT984_RS22160 and AT984_RS06430 | -
rxn05560_c0: D-fructose transport via PEP:Pyr PTS | Phosphoenolpyruvate [cytosol] + D-Fructose [extracellular space] ⇌ Pyruvate [cytosol] + D-fructose-1-phosphate [cytosol] | several | - | AT984_RS22160 and AT984_RS06430 | -
rxn05617_c0: mannitol transport via PEP:Pyr PTS | Phosphoenolpyruvate [cytosol] + D-Mannitol [extracellular space] ⇌ Pyruvate [cytosol] + D-mannitol-1-phosphate [cytosol] | several | - | AT984_RS22160 and AT984_RS06430 | -
rxn05607_c0: maltose transport via PEP:Pyr PTS | Phosphoenolpyruvate [cytosol] + Maltose [extracellular space] ⇌ Pyruvate [cytosol] + maltose-6-phosphate [cytosol] | several | - | AT984_RS22160 and AT984_RS06430 | -
rxn05655_c0: sucrose transport via PEP:Pyr PTS | Phosphoenolpyruvate [cytosol] + Sucrose [extracellular space] ⇌ Pyruvate [cytosol] + 6-Phosphosucrose [cytosol] | several | - | AT984_RS22160 and AT984_RS06430 | -
rxn05567_c0: Galactitol transport via PEP:Pyr PTS | Phosphoenolpyruvate [cytosol] + Dulcose [extracellular space] ⇌ Pyruvate [cytosol] + Galactitol 1-phosphate [cytosol] | several | - | AT984_RS22160 and AT984_RS06430 | -
rxn05485_c0: N-Acetyl-D-glucosamine transport via PEP:Pyr PTS | Phosphoenolpyruvate [cytosol] + N-Acetyl-D-glucosamine [extracellular space] ⇌ Pyruvate [cytosol] + N-Acetyl-D-glucosamine 6-phosphate [cytosol] | several | - | AT984_RS22160 and AT984_RS06430 | -
rxn05501_c0: arbutin transport via PEP:Pyr PTS | Phosphoenolpyruvate [cytosol] + Ursin [extracellular space] ⇌ Pyruvate [cytosol] + Arbutin-6P [cytosol] | several | - | AT984_RS22160 and AT984_RS06430 | -
rxn10184_c0: D-sorbitol transport via PEP:Pyr PTS | Phosphoenolpyruvate [cytosol] + Sorbitol [extracellular space] ⇌ Pyruvate [cytosol] + Sorbitol 6-phosphate [cytosol] | several | - | AT984_RS22160 and AT984_RS06430 | -
rxn05610_c0: D-mannose transport via PEP:Pyr PTS | Phosphoenolpyruvate [cytosol] + D-Mannose [extracellular space] ⇌ Pyruvate [cytosol] + D-mannose-6-phosphate [cytosol] | several | - | AT984_RS22160 and AT984_RS06430 | -
rxn05226_c0: D-glucose transport via PEP:Pyr PTS | D-Glucose [extracellular space] + Phosphoenolpyruvate [cytosol] ⇌ Pyruvate [cytosol] + D-glucose-6-phosphate [cytosol] | several | - | AT984_RS06435 or (AT984_RS06435 and AT984_RS22160 and AT984_RS06430) | -
rxn02005_c0: trehalose transport via PEP:Pyr PTS | Phosphoenolpyruvate [cytosol] + TRHL [extracellular space] ⇌ Pyruvate [cytosol] + Trehalose 6-phosphate [cytosol] | several | - | AT984_RS22160 and AT984_RS06430 | -
rxn05158_c0: ATP phosphohydrolase (glycerol-3-phosphate-importing) | H2O [cytosol] + ATP [cytosol] + Glycerol-3-phosphate [extracellular space] → ADP [cytosol] + Phosphate [cytosol] + H+ [cytosol] + Glycerol-3-phosphate [cytosol] | several | 3.6.3.20, 7.6.2.j | (AT984_RS02575 and AT984_RS10340) or AT984_RS02590 or AT984_RS02580 or AT984_RS02585 | -
rxn05298_c0: Na+/glutamate symport | L-Glutamate [extracellular space] + Na+ [extracellular space] ⇌ L-Glutamate [cytosol] + Na+ [cytosol] | several | - | AT984_RS21640 | -
rxn05161_c0: nonpolar-amino-acid-transporting ATPase | H2O [cytosol] + ATP [cytosol] + L-Leucine [extracellular space] → ADP [cytosol] + Phosphate [cytosol] + H+ [cytosol] + L-Leucine [cytosol] | several | 3.6.3.22 | (AT984_RS03200 and AT984_RS09630 and AT984_RS00095 and AT984_RS10455 and AT984_RS01155 and AT984_RS19100 and AT984_RS13955 and AT984_RS07255 and AT984_RS02870) or (AT984_RS03180 and AT984_RS02855) or (AT984_RS10465 and AT984_RS07245 and AT984_RS13965 and AT984_RS09640 and AT984_RS03190 and AT984_RS19085 and AT984_RS01165) or (AT984_RS02865 and AT984_RS10460 and AT984_RS19105 and AT984_RS03195 and AT984_RS13975 and AT984_RS07250 and AT984_RS09635) or (AT984_RS19090 and AT984_RS13970 and AT984_RS09645 and AT984_RS00105 and AT984_RS07240 and AT984_RS02860 and AT984_RS01160 and AT984_RS03185 and AT984_RS10470) | -
rxn10131_c0: arginine/ornithine antiporter | L-Arginine [extracellular space] + Ornithine [cytosol] ⇌ L-Arginine [cytosol] + Ornithine [extracellular space] | several | - | AT984_RS03615 and AT984_RS11195 | -
rxn10182_c0: putrescine/ornithine antiporter | Ornithine [cytosol] + Putrescine [extracellular space] ⇌ Ornithine [extracellular space] + Putrescine [cytosol] | several | - | AT984_RS10975 | -
rxn05219_c0: nonpolar-amino-acid-transporting ATPase | H2O [cytosol] + ATP [cytosol] + L-Methionine [extracellular space] → ADP [cytosol] + Phosphate [cytosol] + L-Methionine [cytosol] + H+ [cytosol] | several | 3.6.3.22 | AT984_RS20585 and AT984_RS20580 | -
rxn05164_c0: ATP phosphohydrolase (polar-amino-acid-importing) | H2O [cytosol] + ATP [cytosol] + L-Histidine [extracellular space] → ADP [cytosol] + Phosphate [cytosol] + H+ [cytosol] + L-Histidine [cytosol] | several | 3.6.3.21 | AT984_RS10795 or AT984_RS10810 or AT984_RS10800 | -
rxn05172_c0: ATP phosphohydrolase (taurine-importing) | H2O [cytosol] + ATP [cytosol] + Taurine [extracellular space] → ADP [cytosol] + Phosphate [cytosol] + H+ [cytosol] + Taurine [cytosol] | several | 3.6.3.36, 3.A.1.17.- | AT984_RS18855 | -
rxn05175_c0: spermidine transport via ABC system | H2O [cytosol] + ATP [cytosol] + Spermidine [extracellular space] → ADP [cytosol] + Phosphate [cytosol] + H+ [cytosol] + Spermidine [cytosol] | several | 3.6.3.31 | AT984_RS10435 and AT984_RS07345 and AT984_RS07340 and AT984_RS07350 | -
rxn05183_c0: D-methionine transport via ABC system | H2O [cytosol] + ATP [cytosol] + D-Methionine [extracellular space] → ADP [cytosol] + Phosphate [cytosol] + H+ [cytosol] + D-Methionine [cytosol] | several | 7.4.2.j | AT984_RS20585 and AT984_RS20580 | -
rxn05163_c0: putrescine transport via ABC system | H2O [cytosol] + ATP [cytosol] + Putrescine [extracellular space] → ADP [cytosol] + Phosphate [cytosol] + H+ [cytosol] + Putrescine [cytosol] | several | 3.6.3.31 | AT984_RS10435 and AT984_RS07345 and AT984_RS07340 and AT984_RS07350 | -
rxn05608_c0: ATP phosphohydrolase (disaccharide-importing) | H2O [cytosol] + ATP [cytosol] + Amylotriose [extracellular space] → ADP [cytosol] + Phosphate [cytosol] + H+ [cytosol] + Amylotriose [cytosol] | several | 3.6.3.18 | AT984_RS10345 and AT984_RS06385 and AT984_RS10355 and AT984_RS06390 and AT984_RS10350 | -
rxn05152_c0: ATP phosphohydrolase (polar-amino-acid-importing) | H2O [cytosol] + ATP [cytosol] + L-Aspartate [extracellular space] → ADP [cytosol] + Phosphate [cytosol] + L-Aspartate [cytosol] + H+ [cytosol] | several | 3.6.3.21 | AT984_RS14640 and AT984_RS07225 and AT984_RS14645 and AT984_RS14655 and AT984_RS14650 | -
rxn05170_c0: Maltose-ABC transport | H2O [cytosol] + ATP [cytosol] + Maltose [extracellular space] → ADP [cytosol] + Phosphate [cytosol] + H+ [cytosol] + Maltose [cytosol] | several | 3.6.3.18, 3.6.3.19, 3.A.1.1.- | AT984_RS10345 and AT984_RS06385 and AT984_RS10355 and AT984_RS06390 and AT984_RS10350 | -
rxn05146_c0: ATP phosphohydrolase (polar-amino-acid-importing) | H2O [cytosol] + ATP [cytosol] + L-Glutamate [extracellular space] → ADP [cytosol] + Phosphate [cytosol] + L-Glutamate [cytosol] + H+ [cytosol] | several | 3.6.3.21 | AT984_RS14640 and AT984_RS07225 and AT984_RS14645 and AT984_RS14655 and AT984_RS14650 | -
rxn05181_c0: Glycine betaine transport via ABC system | H2O [cytosol] + ATP [cytosol] + BET [extracellular space] → ADP [cytosol] + Phosphate [cytosol] + H+ [cytosol] + BET [cytosol] | several | 3.A.1.12.- | AT984_RS00090 | -
rxn05165_c0: nonpolar-amino-acid-transporting ATPase | H2O [cytosol] + ATP [cytosol] + L-Proline [extracellular space] → ADP [cytosol] + Phosphate [cytosol] + H+ [cytosol] + L-Proline [cytosol] | several | 3.6.3.22 | AT984_RS00090 | -
rxn05160_c0: monosaccharide-transporting ATPase | H2O [cytosol] + ATP [cytosol] + D-Ribose [extracellular space] → ADP [cytosol] + Phosphate [cytosol] + H+ [cytosol] + D-Ribose [cytosol] | several | 3.6.3.17 | AT984_RS19230 | -
rxn10174_c0: maltohexaose transport via ABC system | H2O [cytosol] + ATP [cytosol] + Maltohexaose [extracellular space] → ADP [cytosol] + Phosphate [cytosol] + H+ [cytosol] + Maltohexaose [cytosol] | several | - | (AT984_RS10350 and AT984_RS06390) or (AT984_RS06385 and AT984_RS10355) or AT984_RS10345 | -
rxn05179_c0: nonpolar-amino-acid-transporting ATPase | H2O [cytosol] + ATP [cytosol] + L-Isoleucine [extracellular space] → ADP [cytosol] + Phosphate [cytosol] + H+ [cytosol] + L-Isoleucine [cytosol] | several | 3.6.3.22 | (AT984_RS03200 and AT984_RS09630 and AT984_RS00095 and AT984_RS10455 and AT984_RS01155 and AT984_RS19100 and AT984_RS13955 and AT984_RS07255 and AT984_RS02870) or (AT984_RS03180 and AT984_RS02855) or (AT984_RS10465 and AT984_RS07245 and AT984_RS13965 and AT984_RS09640 and AT984_RS03190 and AT984_RS19085 and AT984_RS01165) or (AT984_RS02865 and AT984_RS10460 and AT984_RS19105 and AT984_RS03195 and AT984_RS13975 and AT984_RS07250 and AT984_RS09635) or (AT984_RS19090 and AT984_RS13970 and AT984_RS09645 and AT984_RS00105 and AT984_RS07240 and AT984_RS02860 and AT984_RS01160 and AT984_RS03185 and AT984_RS10470) | -
rxn05168_c0: nonpolar-amino-acid-transporting ATPase | H2O [cytosol] + ATP [cytosol] + L-Valine [extracellular space] → ADP [cytosol] + Phosphate [cytosol] + H+ [cytosol] + L-Valine [cytosol] | several | 3.6.3.22 | (AT984_RS03200 and AT984_RS09630 and AT984_RS00095 and AT984_RS10455 and AT984_RS01155 and AT984_RS19100 and AT984_RS13955 and AT984_RS07255 and AT984_RS02870) or (AT984_RS03180 and AT984_RS02855) or (AT984_RS10465 and AT984_RS07245 and AT984_RS13965 and AT984_RS09640 and AT984_RS03190 and AT984_RS19085 and AT984_RS01165) or (AT984_RS02865 and AT984_RS10460 and AT984_RS19105 and AT984_RS03195 and AT984_RS13975 and AT984_RS07250 and AT984_RS09635) or (AT984_RS19090 and AT984_RS13970 and AT984_RS01160 and AT984_RS09645 and AT984_RS00105 and AT984_RS02860 and AT984_RS07240 and AT984_RS03185 and AT984_RS10470) | -
rxn05618_c0: manganese transport in via proton symport | Mn2+ [extracellular space] + H+ [extracellular space] → Mn2+ [cytosol] + H+ [cytosol] | several | 2.A.55.-.- | - | -